Carnitine metabolism in Profundibacter amoris

Class: Amine and polyamine metabolism. Proteins placed by automatic annotation (unreviewed entries).

Member: carnitine 3-dehydrogenase (EC 1.1.1.108). Genes: BAR1_01820 (A0A347UD51)
  carnitine + NAD(+) = 3-dehydrocarnitine + NADH + H(+) [RHEA:19265]
